Acetyl-CoA biosynthesis in Ruminobacter amylophilus

Class: Metabolic intermediate biosynthesis. Proteins placed by automatic annotation (unreviewed entries).

Sub-pathway: acetyl-CoA from acetate
Step 1 of 2: acetate kinase (EC 2.7.2.1). Genes: ackA (SAMN02910344_00614, A0A662ZH12)
  acetate + ATP = acetyl phosphate + ADP [RHEA:11352]
Step 2 of 2: phosphate acetyltransferase (EC 2.3.1.8). Genes: SAMN02910344_02061 (A0A662ZMS1)
  acetyl-CoA + phosphate = acetyl phosphate + CoA [RHEA:19521]
